Riboflavin biosynthesis in Actinacidiphila rubida

Class: Cofactor biosynthesis. Proteins placed by automatic annotation (unreviewed entries).

Sub-pathway: 2-hydroxy-3-oxobutyl phosphate from D-ribulose 5-phosphate
Step 1 of 1: 3,4-dihydroxy-2-butanone-4-phosphate synthase (EC 4.1.99.12); GTP cyclohydrolase II (EC 3.5.4.25). Genes: ribBA (SAMN05216267_1011125, A0A1H8JYR6)
  D-ribulose 5-phosphate = (2S)-2-hydroxy-3-oxobutyl phosphate + formate + H(+) [RHEA:18457]
  GTP + 4 H2O = 2,5-diamino-6-hydroxy-4-(5-phosphoribosylamino)-pyrimidine + formate + 2 phosphate + 3 H(+) [RHEA:23704]

Sub-pathway: 5-amino-6-(D-ribitylamino)uracil from GTP
Step 1 of 4: GTP cyclohydrolase II (EC 3.5.4.25). Genes: ribA (SAMN05216267_1001254, A0A1H8DRA6), ribA (SAMN05216267_1027109, A0A1H8Q0M7)
  GTP + 4 H2O = 2,5-diamino-6-hydroxy-4-(5-phosphoribosylamino)-pyrimidine + formate + 2 phosphate + 3 H(+) [RHEA:23704]
Step 2 of 4: diaminohydroxyphosphoribosylaminopyrimidine deaminase (EC 3.5.4.26); 5-amino-6-(5-phosphoribosylamino)uracil reductase (EC 1.1.1.193). Genes: SAMN05216267_1011128 (A0A1H8JZ25)
  2,5-diamino-6-hydroxy-4-(5-phosphoribosylamino)-pyrimidine + H2O + H(+) = 5-amino-6-(5-phospho-D-ribosylamino)uracil + NH4(+) [RHEA:21868]
  5-amino-6-(5-phospho-D-ribitylamino)uracil + NADP(+) = 5-amino-6-(5-phospho-D-ribosylamino)uracil + NADPH + H(+) [RHEA:17845]

Sub-pathway: riboflavin from 2-hydroxy-3-oxobutyl phosphate and 5-amino-6-(D-ribitylamino)uracil
Step 1 of 2: 6,7-dimethyl-8-ribityllumazine synthase (EC 2.5.1.78). Genes: ribH (SAMN05216267_1011124, A0A1H8JYM9)
  (2S)-2-hydroxy-3-oxobutyl phosphate + 5-amino-6-(D-ribitylamino)uracil = 6,7-dimethyl-8-(1-D-ribityl)lumazine + phosphate + 2 H2O + H(+) [RHEA:26152]
